Polypeptide chain elongation in Neobacillus mesonae

Class: Protein biosynthesis. Proteins placed by automatic annotation (unreviewed entries).

Other members. Genes: efp (CHR53_19640, A0A3Q9QWR3)
